Organism: Georgenia muralis. Proteins placed by automatic annotation (unreviewed entries).

Sub-pathway: D-glyceraldehyde 3-phosphate and glycerone phosphate from D-glucose
Step 2 of 4: glucose-6-phosphate isomerase (EC 5.3.1.9). Genes: pgi (EDD32_2706, A0A3N4ZRU0), pgi (EDD32_2898, A0A3N4ZSB1)
  alpha-D-glucose 6-phosphate = beta-D-fructose 6-phosphate [RHEA:11816]
Step 3 of 4: diphosphate--fructose-6-phosphate 1-phosphotransferase (EC 2.7.1.90). Genes: pfp (EDD32_3207, A0A3N4ZT43)
  beta-D-fructose 6-phosphate + diphosphate = beta-D-fructose 1,6-bisphosphate + phosphate + H(+) [RHEA:13613]
Step 3 of 4: 6-phosphofructokinase (EC 2.7.1.11). Genes: EDD32_2088 (A0A3N4Z8P9)
  beta-D-fructose 6-phosphate + ATP = beta-D-fructose 1,6-bisphosphate + ADP + H(+) [RHEA:16109]
Step 4 of 4: fructose-bisphosphate aldolase (EC 4.1.2.13). Genes: EDD32_1687 (A0A3N4Z5Z4)
  beta-D-fructose 1,6-bisphosphate = D-glyceraldehyde 3-phosphate + dihydroxyacetone phosphate [RHEA:14729]

Sub-pathway: D-glyceraldehyde 3-phosphate from glycerone phosphate
Step 1 of 1: triose-phosphate isomerase (EC 5.3.1.1). Genes: tpiA (EDD32_2701, A0A3N4Z7A3)
  D-glyceraldehyde 3-phosphate = dihydroxyacetone phosphate [RHEA:18585]

Sub-pathway: pyruvate from D-glyceraldehyde 3-phosphate
Step 2 of 5: phosphoglycerate kinase (EC 2.7.2.3). Genes: pgk (EDD32_2700, A0A3N4Z8G5)
  (2R)-3-phosphoglycerate + ATP = (2R)-3-phospho-glyceroyl phosphate + ADP [RHEA:14801]
Step 3 of 5: phosphoglycerate mutase (2,3-diphosphoglycerate-dependent) (EC 5.4.2.11); phosphoglycerate mutase (2,3-diphosphoglycerate-independent) (EC 5.4.2.12). Genes: gpmA (EDD32_1081, A0A3N4Z289), gpmA (EDD32_0941, A0A3N4ZL48)
  (2R)-2-phosphoglycerate = (2R)-3-phosphoglycerate [RHEA:15901]
Step 4 of 5: phosphopyruvate hydratase (EC 4.2.1.11). Genes: eno (EDD32_0488, A0A3N4Z2K4), eno (EDD32_3167, A0A3N4Z5J7), eno (EDD32_2542, A0A3N4Z6S5)
  (2R)-2-phosphoglycerate = phosphoenolpyruvate + H2O [RHEA:10164]
Step 5 of 5: pyruvate kinase (EC 2.7.1.40). Genes: EDD32_2670 (A0A3N4Z768)
  pyruvate + ATP = phosphoenolpyruvate + ADP + H(+) [RHEA:18157]

Not placed at a step:
Other members. Genes: EDD32_3434 (A0A3N5A670)

Pathway: glycolysis (carbohydrate degradation) in Georgenia muralis.
